Drug metabolism in Turicibacter sp HGF1
Subsystem of AGORA2 Turicibacter sp HGF1, a genome-scale metabolic model of Turicibacter sp HGF1, version 2.01. It holds 10 reactions and 6 genes.

1. Glycerone Phosphate Phosphohydrolase (Fostamatinib) (ALKP_R788e)
   O2 [extracellular space] + R788 (Fostamatinib) [extracellular space] → Carbon dioxide [extracellular space] + proton [cytosol] + hydrogenphosphate [cytosol] + R406 [extracellular space]
   Genes: 910310.3.248.peg

2. Balsalazide Microbiota azo-reduction (NAD) (BZD_AR_NADi)
   Balsalazide + 2 proton + 2 Nicotinamide adenine dinucleotide - reduced ⇌ 5-Aminosalicylic Acid (Mesalamine) + 4-Aminobenzoyl-Beta-Alanine + 2 Nicotinamide adenine dinucleotide  (cytosol)
   Genes: 910310.3.663_3.peg

3. Olsalazine Microbiota azo-reduction (NAD) (OLSA_AR_NADi)
   2 proton + 2 Nicotinamide adenine dinucleotide - reduced + Olsalazine ⇌ 2 5-Aminosalicylic Acid (Mesalamine) + 2 Nicotinamide adenine dinucleotide  (cytosol)
   Genes: 910310.3.663_3.peg

4. Sulfasalazine Microbiota azo-reduction (NAD) (SSZ_AR_NADi)
   3 proton + 2 Nicotinamide adenine dinucleotide - reduced + Sulfasalazine ⇌ 5-Aminosalicylic Acid (Mesalamine) + 2 Nicotinamide adenine dinucleotide + Sulfapyridine  (cytosol)
   Genes: 910310.3.663_3.peg

5. Chloramphenicol Microbiota nitroreduction (CAP_NR)
   Chloramphenicol + proton + Nicotinamide adenine dinucleotide phosphate - reduced ⇌ Water + Nicotinamide adenine dinucleotide phosphate + Nitrosochloramphenicol  (cytosol)
   Genes: 910310.3.1029.peg or 910310.3.765.peg

6. Clonazepam Microbiota nitroreduction (CZP_NR)
   Clonazepam + 3 proton + 3 Nicotinamide adenine dinucleotide phosphate - reduced ⇌ 7-Aminoclonazepam + 2 Water + 3 Nicotinamide adenine dinucleotide phosphate  (cytosol)
   Genes: 910310.3.1029.peg or 910310.3.765.peg

7. Cytidine Deaminase (Gemcitabine) (DFDCYTDD)
   Gemcitabine + Water + proton → 2,2-Difluorodeoxyuridine + Ammonium  (cytosol)
   Genes: 910310.3.1746.peg or 910310.3.2083.peg

8. Neoprontosil Microbiota azo-reduction (NAD) (NEOPRONT_AR_NADi)
   5 proton + 5 Nicotinamide adenine dinucleotide - reduced + Neoprontosil + 2 Ammonium ⇌ 4 Water + 5 Nicotinamide adenine dinucleotide + 3 Sulfanilamide  (cytosol)
   Genes: 910310.3.663_3.peg

9. Prontosil Microbiota azo-reduction (NAD) (PRONT_AR_NADi)
   2 proton + 2 Nicotinamide adenine dinucleotide - reduced + Prontosil ⇌ 2 Nicotinamide adenine dinucleotide + Sulfanilamide + 1,2,4-Triaminobenzene  (cytosol)
   Genes: 910310.3.663_3.peg

10. Nitrazepam Microbiota nitroreduction (NZP_NR)
   3 proton + 3 Nicotinamide adenine dinucleotide phosphate - reduced + Nitrazepam, Benzalin, Neozepam ⇌ 7-Amino Nitrozepam + 2 Water + 3 Nicotinamide adenine dinucleotide phosphate  (cytosol)
   Genes: 910310.3.1029.peg or 910310.3.765.peg

Genes: 910310.3.248.peg, 910310.3.663_3.peg, 910310.3.1029.peg, 910310.3.765.peg, 910310.3.1746.peg, 910310.3.2083.peg